Biosynthesis of unsaturated fatty acids - Alterisphingorhabdus coralli
KEGG pathway acoa01040
Organism: Alterisphingorhabdus coralli (Prokaryotes > Bacteria > Alphaproteobacteria > Alterisphingorhabdus)
The steps and any description are KEGG's general ones. This genome's genes are matched to them by orthology.
Only part of this genome's gene assignments is listed here.
Class: Metabolism > Lipid metabolism

Reactions
- Palmitoyl-CoA => Hexadecanoic acid. Palmitoyl-CoA + H2O <=> CoA + Hexadecanoic acid (R01274, EC 3.1.2.2, 3.1.2.-). Catalysed by acyl-CoA thioesterase I: RB602_04935.
